A KEGG organism pathway
Organism: Corynebacterium hesseae (Prokaryotes > Bacteria > Actinomycetota > Corynebacterium)
Genes are placed on KEGG's reference pathway by orthology. The organism may not use every step.
Only part of this genome's gene assignments is listed here.

Reactions:
  Acetyl-CoA => Acetoacetyl-CoA. 2 Acetyl-CoA <=> CoA + Acetoacetyl-CoA (R00238, EC 2.3.1.9). Catalysed by acetyl-CoA C-acetyltransferase: R3O64_02895, R3O64_04495.
  Propanoyl-CoA => (S)-Methylmalonyl-CoA. ATP + Propanoyl-CoA + HCO3- <=> ADP + Orthophosphate + (S)-Methylmalonyl-CoA (R01859, EC 6.4.1.3). Catalysed by acetyl-CoA/propionyl-CoA/long-chain acyl-CoA carboxylase, biotin carboxylase, biotin carboxyl carrier protein: R3O64_02665.
  Glycine => L-Serine. 5,10-Methylenetetrahydrofolate + Glycine + H2O <=> Tetrahydrofolate + L-Serine (R00945, EC 2.1.2.1). Catalysed by glycine hydroxymethyltransferase: glyA (R3O64_04785).
  Glycine => Ammonia. Glycine + Tetrahydrofolate + NAD+ <=> 5,10-Methylenetetrahydrofolate + Ammonia + CO2 + NADH + H+ (R01221, EC 1.4.1.27). Catalysed by glycine cleavage system P protein (glycine dehydrogenase): gcvP (R3O64_08875); dihydrolipoyl dehydrogenase: lpdA (R3O64_01295); glycine cleavage system T protein (aminomethyltransferase): gcvT (R3O64_08880); glycine cleavage system H protein: gcvH (R3O64_08885).
  Citrate <=> cis-Aconitate. Citrate <=> cis-Aconitate + H2O (R01325, EC 4.2.1.3). Catalysed by aconitate hydratase A / 2-methylisocitrate dehydratase: can (R3O64_06415).
  cis-Aconitate <=> Isocitrate. Isocitrate <=> cis-Aconitate + H2O (R01900, EC 4.2.1.3). Catalysed by aconitate hydratase A / 2-methylisocitrate dehydratase: can.
  Formate <=> CO2. Formate + NAD+ <=> H+ + CO2 + NADH (R00519, EC 1.17.1.9). Catalysed by formate dehydrogenase major subunit: fdnG (R3O64_05025); formate dehydrogenase iron-sulfur subunit: R3O64_05030.

This pathway is Glyoxylate and dicarboxylate metabolism - Corynebacterium hesseae.
KEGG pathway ches00630
Class: Metabolism > Carbohydrate metabolism

Modules complete in this genome:
  Glycine cleavage system (M00621)
